Fatty acid elongation in Populus trichocarpa
Subsystem of Path2Models BMID000000140833, a genome-scale metabolic model of Populus trichocarpa. It holds 29 reactions and 53 genes.
The model assigns no subsystems; reactions are grouped by the KEGG pathway of their KEGG reaction, so a group may be only a fragment of its pathway. Arrows are two-way because the pipeline did not curate directions.

reaction | equation | compartment | EC | gene rule | PMID
MNXR14765_i: hexadecanoyl-CoA:NADP+ trans-2-oxidoreductase | H(+) + (E)-hexadec-2-enoyl-CoA + NADPH <=> NADP(+) + palmitoyl-CoA | intracellular | 1.3.1.38, 1.3.1.8 | POPTR_1116878 or POPTR_582787 or POPTR_646132 or POPTR_717426 or POPTR_725647 or POPTR_735866 or POPTR_780712 or POPTR_831370 or POPTR_832274 or POPTR_836303 | -
MNXR15513_i: trans-Tetradec-2-enoyl-CoA reductase | H(+) + NADPH + trans-tetradec-2-enoyl-CoA <=> myristoyl-CoA(4-) + NADP(+) | intracellular | 1.3.1.38, 1.3.1.8 | POPTR_1116878 or POPTR_582787 or POPTR_646132 or POPTR_717426 or POPTR_725647 or POPTR_735866 or POPTR_780712 or POPTR_831370 or POPTR_832274 or POPTR_836303 | -
MNXR15466_i: trans-Dodec-2-enoyl-CoA reductase | H(+) + NADPH + trans-dodec-2-enoyl-CoA(4-) <=> lauroyl-CoA(4-) + NADP(+) | intracellular | 1.3.1.38, 1.3.1.8 | POPTR_1116878 or POPTR_582787 or POPTR_646132 or POPTR_717426 or POPTR_725647 or POPTR_735866 or POPTR_780712 or POPTR_831370 or POPTR_832274 or POPTR_836303 | -
MNXR347_i: Lauroyl-CoA:acetyl-CoA C-acyltransferase | CoA + 3-oxotetradecanoyl-CoA <=> acetyl-CoA(4-) + lauroyl-CoA(4-) | intracellular | 2.3.1.155, 2.3.1.16, 2.3.1.9 | POPTR_797159 or POPTR_816771 | -
MNXR343_i: butanoyl-CoA:acetyl-CoA C-butanoyltransferase | CoA + 3-oxohexanoyl-CoA <=> acetyl-CoA(4-) + butanoyl-CoA | intracellular | 2.3.1.155, 2.3.1.16, 2.3.1.9 | POPTR_652350 or POPTR_732472 or POPTR_797159 or POPTR_816771 | -
MNXR344_i: Hexanoyl-CoA:acetyl-CoA C-acyltransferase | CoA + 3-oxooctanoyl-CoA <=> acetyl-CoA(4-) + hexanoyl-CoA | intracellular | 2.3.1.155, 2.3.1.16, 2.3.1.9 | POPTR_797159 or POPTR_816771 | -
MNXR345_i: Octanoyl-CoA:acetyl-CoA C-acyltransferase | CoA + 3-oxodecanoyl-CoA <=> acetyl-CoA(4-) + octanoyl-CoA(4-) | intracellular | 2.3.1.155, 2.3.1.16, 2.3.1.9 | POPTR_797159 or POPTR_816771 | -
MNXR346_i: Decanoyl-CoA:acetyl-CoA C-acyltransferase | CoA + 3-oxolauroyl-CoA <=> acetyl-CoA(4-) + decanoyl-CoA | intracellular | 2.3.1.155, 2.3.1.16, 2.3.1.9 | POPTR_797159 or POPTR_816771 | -
MNXR348_i: myristoyl-CoA:acetylCoA C-myristoyltransferase | CoA + 3-oxopalmitoyl-CoA(4-) <=> acetyl-CoA(4-) + myristoyl-CoA(4-) | intracellular | 2.3.1.155, 2.3.1.16, 2.3.1.9 | POPTR_797159 or POPTR_816771 | -
MNXR15771_i: trans-Dec-2-enoyl-CoA reductase | H(+) + trans-dec-2-enoyl-CoA + NADPH <=> decanoyl-CoA + NADP(+) | intracellular | 1.3.1.38, 1.3.1.8 | POPTR_1116878 or POPTR_582787 or POPTR_646132 or POPTR_717426 or POPTR_725647 or POPTR_735866 or POPTR_780712 or POPTR_831370 or POPTR_832274 or POPTR_836303 | -
MNXR11079_i: trans-Oct-2-enoyl-CoA reductase | H(+) + NADPH + trans-oct-2-enoyl-CoA <=> octanoyl-CoA(4-) + NADP(+) | intracellular | 1.3.1.38, 1.3.1.8 | POPTR_1116878 or POPTR_582787 or POPTR_646132 or POPTR_717426 or POPTR_725647 or POPTR_735866 or POPTR_780712 or POPTR_831370 or POPTR_832274 or POPTR_836303 | -
MNXR11078_i: trans-Hex-2-enoyl-CoA reductase | H(+) + NADPH + trans-hex-2-enoyl-CoA <=> NADP(+) + hexanoyl-CoA | intracellular | 1.3.1.38, 1.3.1.8 | POPTR_1116878 or POPTR_582787 or POPTR_646132 or POPTR_717426 or POPTR_725647 or POPTR_735866 or POPTR_780712 or POPTR_831370 or POPTR_832274 or POPTR_836303 | -
MNXR48463_i: (3R)-3-Hydroxyacyl-CoA:NADP+ oxidoreductase | H(+) + NADPH + 3-oxo-fatty acyl-CoA <=> NADP(+) + (R)-3-hydroxyacyl-CoA | intracellular | 1.1.1.330, 1.1.1.36 | POPTR_821856 | -
MNXR47439_i: acyl-CoA:NADP+ 2-oxidoreductase | H(+) + trans-2,3-didehydroacyl-CoA + NADPH <=> acyl-CoA + NADP(+) | intracellular | 1.3.1.37, 1.3.1.38, 1.3.1.8, 1.3.1.93 | POPTR_720621 or POPTR_822481 or POPTR_1116878 | -
MNXR61141_i: acyl-CoA:malonyl-CoA C-acyltransferase (decarboxylating) | CoA + CO(2) + 3-oxo-fatty acyl-CoA <=> malonyl-CoA(5-) + acyl-CoA | intracellular | 2.3.1.199 | POPTR_205648 or POPTR_298499 or POPTR_548746 or POPTR_561555 or POPTR_561843 or POPTR_564905 or POPTR_566626 or POPTR_570777 or POPTR_573414 or POPTR_588631 or POPTR_593429 or POPTR_656812 or POPTR_737124 or POPTR_755459 or POPTR_788102 or POPTR_800773 or POPTR_804204 or POPTR_821942 | -
MNXR1988_i: Palmitoyl-CoA hydrolase | H2O + palmitoyl-CoA <=> H(+) + palmitate + CoA | intracellular | 3.1.2.2, 3.1.2.22 | POPTR_1073630 or POPTR_1109716 or POPTR_755068 or POPTR_209891 or POPTR_570831 or POPTR_643628 or POPTR_709180 or POPTR_817412 or POPTR_833082 or POPTR_834978 or POPTR_836871 or POPTR_847573 or POPTR_850795 or POPTR_884357 | -
MNXR48515_i: (3S)-3-Hydroxyacyl-CoA hydro-lyase | H2O + trans-2,3-didehydroacyl-CoA <=> (S)-3-hydroxyacyl-CoA | intracellular | 4.2.1.134, 4.2.1.17, 4.2.1.74 | POPTR_706239 or POPTR_719769 | -
MNXR2901_i: (S)-hydroxyhexanoyl-CoA:NAD+ oxidoreductase | H(+) + NADH(2-) + 3-oxohexanoyl-CoA <=> (S)-3-hydroxyhexanoyl-CoA + NAD(+) | intracellular | 1.1.1.211, 1.1.1.35 | POPTR_725677 or POPTR_825852 | -
MNXR1866_i: (S)-Hydroxyhexanoyl-CoA hydro-lyase | H2O + trans-hex-2-enoyl-CoA <=> (S)-3-hydroxyhexanoyl-CoA | intracellular | 4.2.1.-, 4.2.1.17, 4.2.1.74 | POPTR_725677 or POPTR_825852 | -
MNXR2902_i: (S)-hydroxyoctanoyl-CoA:NAD+ oxidoreductase | H(+) + NADH(2-) + 3-oxooctanoyl-CoA <=> (S)-3-hydroxyoctanoyl-CoA + NAD(+) | intracellular | 1.1.1.211, 1.1.1.35 | POPTR_725677 or POPTR_825852 | -
MNXR1867_i: (S)-Hydroxyoctanoyl-CoA hydro-lyase | H2O + trans-oct-2-enoyl-CoA <=> (S)-3-hydroxyoctanoyl-CoA | intracellular | 4.2.1.17, 4.2.1.74 | POPTR_725677 or POPTR_825852 | -
MNXR2903_i: (S)-hydroxydecanoyl-CoA:NAD+ oxidoreductase | H(+) + NADH(2-) + 3-oxodecanoyl-CoA <=> (S)-3-hydroxydecanoyl-CoA + NAD(+) | intracellular | 1.1.1.211, 1.1.1.35 | POPTR_725677 or POPTR_825852 | -
MNXR1868_i: (S)-Hydroxydecanoyl-CoA hydro-lyase | H2O + trans-dec-2-enoyl-CoA <=> (S)-3-hydroxydecanoyl-CoA | intracellular | 4.2.1.17, 4.2.1.74 | POPTR_725677 or POPTR_825852 | -
MNXR2904_i: (S)-3-hydroxydodecanoyl-CoA:NAD+ oxidoreductase | H(+) + NADH(2-) + 3-oxolauroyl-CoA <=> (S)-3-hydroxylauroyl-CoA + NAD(+) | intracellular | 1.1.1.211, 1.1.1.35 | POPTR_725677 or POPTR_825852 | -
MNXR1869_i: (S)-3-Hydroxydodecanoyl-CoA hydro-lyase | H2O + trans-dodec-2-enoyl-CoA(4-) <=> (S)-3-hydroxylauroyl-CoA | intracellular | 4.2.1.17, 4.2.1.74 | POPTR_725677 or POPTR_825852 | -
MNXR2905_i: (S)-3-Hydroxytetradecanoyl-CoA:NAD+ oxidoreductase | H(+) + NADH(2-) + 3-oxotetradecanoyl-CoA <=> (S)-3-hydroxytetradecanoyl-CoA + NAD(+) | intracellular | 1.1.1.211, 1.1.1.35 | POPTR_725677 or POPTR_825852 | -
MNXR1870_i: (S)-3-Hydroxytetradecanoyl-CoA hydro-lyase | H2O + trans-tetradec-2-enoyl-CoA <=> (S)-3-hydroxytetradecanoyl-CoA | intracellular | 4.2.1.17, 4.2.1.74 | POPTR_725677 or POPTR_825852 | -
MNXR2906_i: (S)-3-Hydroxyhexadecanoyl-CoA:NAD+ oxidoreductase | H(+) + NADH(2-) + 3-oxopalmitoyl-CoA(4-) <=> NAD(+) + (S)-3-hydroxypalmitoyl-CoA | intracellular | 1.1.1.211, 1.1.1.35 | POPTR_725677 or POPTR_825852 | -
MNXR1871_i: (S)-3-Hydroxyhexadecanoyl-CoA hydro-lyase | H2O + (E)-hexadec-2-enoyl-CoA <=> (S)-3-hydroxypalmitoyl-CoA | intracellular | 4.2.1.17, 4.2.1.74 | POPTR_725677 or POPTR_825852 | -

Genes: POPTR_1073630, POPTR_1109716, POPTR_755068, POPTR_209891, POPTR_570831, POPTR_643628, POPTR_709180, POPTR_817412, POPTR_833082, POPTR_834978, POPTR_836871, POPTR_847573, POPTR_850795, POPTR_884357, POPTR_1116878, POPTR_582787, POPTR_646132, POPTR_717426, POPTR_725647, POPTR_735866, POPTR_780712, POPTR_831370, POPTR_832274, POPTR_836303, POPTR_821856, POPTR_720621, POPTR_822481, POPTR_706239, POPTR_719769, POPTR_205648, POPTR_298499, POPTR_548746, POPTR_561555, POPTR_561843, POPTR_564905, POPTR_566626, POPTR_570777, POPTR_573414, POPTR_588631, POPTR_593429, POPTR_656812, POPTR_737124, POPTR_755459, POPTR_788102, POPTR_800773, POPTR_804204, POPTR_821942, POPTR_652350, POPTR_732472, POPTR_797159, POPTR_816771, POPTR_725677, POPTR_825852